Organism: Parasedimentitalea marina. Proteins placed by automatic annotation (unreviewed entries).

Sub-pathway: (S)-dihydroorotate from bicarbonate
Step 1 of 3: carbamoyl-phosphate synthase (glutamine-hydrolyzing) (EC 6.3.5.5); glutaminase (EC 3.5.1.2). Genes: carA (EBB79_04650, A0A3T0MZQ4)
  hydrogencarbonate + L-glutamine + 2 ATP + H2O = carbamoyl phosphate + L-glutamate + 2 ADP + phosphate + 2 H(+) [RHEA:18633]
  L-glutamine + H2O = L-glutamate + NH4(+) [RHEA:15889]
Step 1 of 3: carbamoyl-phosphate synthase (glutamine-hydrolyzing) (EC 6.3.5.5); carbamoyl-phosphate synthase (ammonia) (EC 6.3.4.16). Genes: carB (EBB79_15815, A0A3T0N5E9)
  hydrogencarbonate + L-glutamine + 2 ATP + H2O = carbamoyl phosphate + L-glutamate + 2 ADP + phosphate + 2 H(+) [RHEA:18633]
  hydrogencarbonate + NH4(+) + 2 ATP = carbamoyl phosphate + 2 ADP + phosphate + 2 H(+) [RHEA:18029]
Step 2 of 3: aspartate carbamoyltransferase (EC 2.1.3.2). Genes: pyrB (EBB79_01900, A0A3T0MYF9)
  carbamoyl phosphate + L-aspartate = N-carbamoyl-L-aspartate + phosphate + H(+) [RHEA:20013]
Step 3 of 3: dihydroorotase (EC 3.5.2.3). Genes: pyrC (EBB79_06875, A0A3T0N0V1)
  (S)-dihydroorotate + H2O = N-carbamoyl-L-aspartate + H(+) [RHEA:24296]

Sub-pathway: orotate from (S)-dihydroorotate (quinone route)
Step 1 of 1: dihydroorotate dehydrogenase (quinone) (EC 1.3.5.2). Genes: EBB79_07490 (A0A3T0N178)
  (S)-dihydroorotate + a quinone = orotate + a quinol [RHEA:30187]

Sub-pathway: UMP from orotate
Step 1 of 2: orotate phosphoribosyltransferase (EC 2.4.2.10). Genes: pyrE (EBB79_06870, A0A3T0N0T9)
  orotidine 5'-phosphate + diphosphate = orotate + 5-phospho-alpha-D-ribose 1-diphosphate [RHEA:10380]
Step 2 of 2: orotidine-5'-phosphate decarboxylase (EC 4.1.1.23). Genes: pyrF (EBB79_19065, A0A3T0N6Z0)
  orotidine 5'-phosphate + H(+) = UMP + CO2 [RHEA:11596]

Pathway: UMP biosynthesis via de novo pathway (pyrimidine metabolism) in Parasedimentitalea marina.
